Amino acid metabolism > biosynthesis > pyruvate family > pyruvate-derived amino acids > dihydroxy-acid dehydratase
Micromonas commoda, MapMan bin assignment (PLAZA 5.0)

Identifier: 4.1.3.2.3
Parent bin: Amino acid metabolism > biosynthesis > pyruvate family > pyruvate-derived amino acids

Genes assigned to this bin (1):
- MCO11G076
